Organism: Nitrosophilus alvini EPR55-1, genome GCF_015100395.1 (Campylobacterota); 1 of 12 orthologous groups of one pathway present.

- TadD, Flp/Tad pilus assembly pilotin TadD, contains TPR repeats (COG5010): EPR_RS07580 (WP_200762626.1, 313 aa)
Not found in this genome: CpaA (COG4960), CpaB (COG3745), CpaC (COG4964), CpaE (COG4963), CpaF (COG4962), Flp (COG3847), RcpB (COG6008), TadB (COG4965), TadC (COG2064), TadE (COG4961), TadF (COG6007)

Pathway or system: Flp/Tad pili.
